Glycerophospholipid metabolism - Ammonicoccus fulvus
KEGG pathway afuv00564
Organism: Ammonicoccus fulvus (Prokaryotes > Bacteria > Actinomycetota > Ammonicoccus)
Genes are placed on KEGG's reference pathway by orthology. The organism may not use every step.
Class: Metabolism > Lipid metabolism

[Reactions]
  Phosphatidate => CDP-diacylglycerol. CTP + Phosphatidate <=> Diphosphate + CDP-diacylglycerol (R01799, EC 2.7.7.41). Catalysed by phosphatidate cytidylyltransferase: AADG42_07690.
  1,2-Diacyl-sn-glycerol => Phosphatidate. ATP + 1,2-Diacyl-sn-glycerol <=> ADP + Phosphatidate (R02240, EC 2.7.1.107). Catalysed by diacylglycerol kinase (ATP): AADG42_12085.
  sn-Glycero-3-phosphocholine => sn-Glycerol 3-phosphate + Choline. sn-Glycero-3-phosphocholine + H2O <=> Choline + sn-Glycerol 3-phosphate (R01030, EC 3.1.4.46). Catalysed by glycerophosphoryl diester phosphodiesterase: AADG42_10365, AADG42_12885.
  sn-Glycerol 3-phosphate <=> Glycerone phosphate. sn-Glycerol 3-phosphate + NAD+ <=> Glycerone phosphate + NADH + H+ (R00842, EC 1.1.1.94). Catalysed by glycerol-3-phosphate dehydrogenase (NAD(P)+): AADG42_11890.
  1-Acyl-sn-glycerol 3-phosphate => Phosphatidate. Phosphatidate + CoA <=> 1-Acyl-sn-glycerol 3-phosphate + Acyl-CoA (R02241, EC 2.3.1.51). Catalysed by 1-acyl-sn-glycerol-3-phosphate acyltransferase: AADG42_09050, AADG42_09765, AADG42_13900, AADG42_13905, AADG42_18015.
  sn-Glycerol 3-phosphate <=> Glycerone phosphate. sn-Glycerol 3-phosphate + NADP+ <=> Glycerone phosphate + NADPH + H+ (R00844, EC 1.1.1.94). Catalysed by glycerol-3-phosphate dehydrogenase (NAD(P)+): AADG42_11890.
  sn-Glycerol 3-phosphate <=> Glycerone phosphate. sn-Glycerol 3-phosphate + FAD <=> Glycerone phosphate + FADH2 (R00848, EC 1.1.5.3). Catalysed by glycerol-3-phosphate dehydrogenase: AADG42_04425.
  sn-Glycero-3-phosphoethanolamine => Ethanolamine + sn-Glycerol 3-phosphate. sn-Glycero-3-phosphoethanolamine + H2O <=> Ethanolamine + sn-Glycerol 3-phosphate (R01470, EC 3.1.4.46). Catalysed by glycerophosphoryl diester phosphodiesterase: AADG42_10365, AADG42_12885.
  CDP-diacylglycerol => Phosphatidylglycerophosphate. CDP-diacylglycerol + sn-Glycerol 3-phosphate <=> CMP + Phosphatidylglycerophosphate (R01801, EC 2.7.8.5). Catalysed by CDP-diacylglycerol---glycerol-3-phosphate 3-phosphatidyltransferase: pgsA (AADG42_11855).
  Phosphatidylglycerol => Cardiolipin. 2 Phosphatidylglycerol <=> Cardiolipin + Glycerol (R07390, EC 2.7.8.-). Catalysed by cardiolipin synthase A/B: AADG42_16115.
